EMBL GEMs Kushneria marisflavi SW32: Histidine metabolism
Organism: Kushneria marisflavi SW32
14 reactions and 15 genes.
The model file names no subsystems; reactions are grouped by the subsystem or pathway that their identifiers have in BiGG, VMH, KEGG or MetaCyc, so a group may be only a fragment of its pathway.

1. Phosphoribosylpyrophosphate synthetase, EC 2.7.6.1
   ATP + Alpha-D-Ribose 5-phosphate <=> AMP + H+ + 5-Phospho-alpha-D-ribose 1-diphosphate  (cytosol)
   Genes: WP_086901341.1

2. ATP phosphoribosyltransferase, EC 2.4.2.17
   ATP + 5-Phospho-alpha-D-ribose 1-diphosphate => Diphosphate + 1-(5-Phosphoribosyl)-ATP  (cytosol)
   Genes: WP_086623122.1

3. Phosphoribosyl-ATP pyrophosphatase, EC 3.6.1.31
   H2O + 1-(5-Phosphoribosyl)-ATP => H+ + Diphosphate + 1-(5-Phosphoribosyl)-AMP  (cytosol)
   Genes: WP_086900940.1

4. Phosphoribosyl-AMP cyclohydrolase, EC 3.5.4.19
   H2O + 1-(5-Phosphoribosyl)-AMP => 1-(5-Phosphoribosyl)-5-[(5-phosphoribosylamino)methylideneamino]imidazole-4-carboxamide  (cytosol)
   Genes: WP_086898963.1

5. 1-(5-phosphoribosyl)-5-[(5-phosphoribosylamino)methylideneamino)imidazole-4-carboxamide isomerase, EC 5.3.1.16
   1-(5-Phosphoribosyl)-5-[(5-phosphoribosylamino)methylideneamino]imidazole-4-carboxamide <=> 5-[(5-phospho-1-deoxyribulos-1-ylamino)methylideneamino]-1-(5-phosphoribosyl)imidazole-4-carboxamide  (cytosol)
   Genes: WP_086900703.1

6. Imidazole-glycerol-3-phosphate synthase, EC 4.1.3.-
   L-Glutamine + 5-[(5-phospho-1-deoxyribulos-1-ylamino)methylideneamino]-1-(5-phosphoribosyl)imidazole-4-carboxamide => 5-Amino-1-(5-Phospho-D-ribosyl)imidazole-4-carboxamide + D-erythro-1-(Imidazol-4-yl)glycerol 3-phosphate + L-Glutamate + H+  (cytosol)
   Genes: WP_086900702.1 and WP_086900704.1

7. Imidazoleglycerol-phosphate dehydratase, EC 4.2.1.19
   D-erythro-1-(Imidazol-4-yl)glycerol 3-phosphate => H2O + 3-(Imidazol-4-yl)-2-oxopropyl phosphate  (cytosol)
   Genes: WP_086901837.1

8. Histidinol-phosphate transaminase, EC 2.6.1.9
   L-Glutamate + 3-(Imidazol-4-yl)-2-oxopropyl phosphate => 2-Oxoglutarate + L-Histidinol phosphate  (cytosol)
   Genes: WP_086900164.1 or WP_086900694.1

9. Histidinol-phosphatase, EC 3.1.3.15
   H2O + L-Histidinol phosphate => L-Histidinol + Phosphate  (cytosol)
   Genes: WP_086898918.1 or WP_086900238.1

10. Histidinol dehydrogenase, EC 1.1.1.23
   H2O + L-Histidinol + 2 NAD+ => 3 H+ + L-Histidine + 2 NADH  (cytosol)
   Genes: WP_086901385.1

11. Histidase r, EC 4.3.1.3
   L-Histidine => Ammonium + Urocanate  (cytosol)
   Genes: WP_086900407.1

12. Urocanase, EC 4.2.1.49
   H2O + Urocanate => 4-Imidazolone-5-propanoate  (cytosol)

13. Imidazolonepropionase, EC 3.5.2.7
   H2O + 4-Imidazolone-5-propanoate => H+ + N-Formimidoyl-L-glutamate  (cytosol)
   Genes: WP_086900109.1

14. Formimidoylglutamase, EC 3.5.3.8
   H+ + H2O + N-Formimidoyl-L-glutamate => L-Glutamate + Formamide  (cytosol)